A KEGG organism pathway
Organism: Ruminococcus champanellensis (Prokaryotes > Bacteria > Clostridia > Ruminococcus)
Genes are placed on KEGG's reference pathway by orthology. The organism may not use every step.
Only part of this genome's gene assignments is listed here.

Reaction sequence 1:
1) L-Aspartate => 4-Phospho-L-aspartate. ATP + L-Aspartate <=> ADP + 4-Phospho-L-aspartate (R00480, EC 2.7.2.4). Catalysed by aspartate kinase: RUM_04300.
2) 4-Phospho-L-aspartate => L-Aspartate 4-semialdehyde. L-Aspartate 4-semialdehyde + Orthophosphate + NADP+ <=> 4-Phospho-L-aspartate + NADPH + H+ (R02291, EC 1.2.1.11). Catalysed by aspartate-semialdehyde dehydrogenase: RUM_20430.
3) L-Aspartate 4-semialdehyde => (2S,4S)-4-Hydroxy-2,3,4,5-tetrahydrodipicolinate. L-Aspartate 4-semialdehyde + Pyruvate <=> (2S,4S)-4-Hydroxy-2,3,4,5-tetrahydrodipicolinate + H2O (R10147, EC 4.3.3.7). Catalysed by 4-hydroxy-tetrahydrodipicolinate synthase: RUM_20410.
4) (2S,4S)-4-Hydroxy-2,3,4,5-tetrahydrodipicolinate => 2,3,4,5-Tetrahydrodipicolinate. 2,3,4,5-Tetrahydrodipicolinate + NAD+ + H2O <=> (2S,4S)-4-Hydroxy-2,3,4,5-tetrahydrodipicolinate + NADH + H+ (R04198, EC 1.17.1.8). Catalysed by 4-hydroxy-tetrahydrodipicolinate reductase: RUM_20400. Alternatively: 2,3,4,5-Tetrahydrodipicolinate + NADP+ + H2O <=> (2S,4S)-4-Hydroxy-2,3,4,5-tetrahydrodipicolinate + NADPH + H+ (R04199, EC 1.17.1.8). Catalysed by 4-hydroxy-tetrahydrodipicolinate reductase: RUM_20400.
5) 2,3,4,5-Tetrahydrodipicolinate <=> LL-2,6-Diaminoheptanedioate. LL-2,6-Diaminoheptanedioate + 2-Oxoglutarate <=> 2,3,4,5-Tetrahydrodipicolinate + L-Glutamate + H2O (R07613, EC 2.6.1.83). Catalysed by LL-diaminopimelate aminotransferase: RUM_18400.
6) LL-2,6-Diaminoheptanedioate <=> meso-2,6-Diaminoheptanedioate (R02735, EC 5.1.1.7). Catalysed by diaminopimelate epimerase: RUM_18390.
7) meso-2,6-Diaminoheptanedioate => L-Lysine. meso-2,6-Diaminoheptanedioate <=> L-Lysine + CO2 (R00451, EC 4.1.1.20). Catalysed by diaminopimelate decarboxylase: RUM_05770.

Reaction sequence 2 (genes listed for only part of it):
1) L-Aspartate => 4-Phospho-L-aspartate. Reaction R00480 (RUM_04300), as in step 1 of reaction sequence 1.
2) 4-Phospho-L-aspartate => L-Aspartate 4-semialdehyde. Reaction R02291 (RUM_20430), as in step 2 of reaction sequence 1.
3) L-Aspartate 4-semialdehyde => (2S,4S)-4-Hydroxy-2,3,4,5-tetrahydrodipicolinate. Reaction R10147 (RUM_20410), as in step 3 of reaction sequence 1.
4) (2S,4S)-4-Hydroxy-2,3,4,5-tetrahydrodipicolinate => 2,3,4,5-Tetrahydrodipicolinate. Reaction R04198 (RUM_20400), as in step 4 of reaction sequence 1. Alternatively: Reaction R04199 (RUM_20400), as in step 4 of reaction sequence 1.
5) 2,3,4,5-Tetrahydrodipicolinate => N-Succinyl-2-L-amino-6-oxoheptanedioate. Reaction R04365.
6) N-Succinyl-2-L-amino-6-oxoheptanedioate <=> N-Succinyl-LL-2,6-diaminoheptanedioate. N-Succinyl-LL-2,6-diaminoheptanedioate + 2-Oxoglutarate <=> N-Succinyl-2-L-amino-6-oxoheptanedioate + L-Glutamate (R04475, EC 2.6.1.17). Catalysed by acetylornithine/N-succinyldiaminopimelate aminotransferase: RUM_23470.
7) N-Succinyl-LL-2,6-diaminoheptanedioate => LL-2,6-Diaminoheptanedioate. N-Succinyl-LL-2,6-diaminoheptanedioate + H2O <=> Succinate + LL-2,6-Diaminoheptanedioate (R02734, EC 3.5.1.18). Catalysed by succinyl-diaminopimelate desuccinylase: RUM_19830.
8) LL-2,6-Diaminoheptanedioate <=> meso-2,6-Diaminoheptanedioate. Reaction R02735 (RUM_18390), as in step 6 of reaction sequence 1.
9) meso-2,6-Diaminoheptanedioate => L-Lysine. Reaction R00451 (RUM_05770), as in step 7 of reaction sequence 1.

Further reactions:
  2-Oxoadipate <=> L-2-Aminoadipate. L-2-Aminoadipate + 2-Oxoglutarate <=> 2-Oxoadipate + L-Glutamate (R01939, EC 2.6.1.39). Catalysed by 2-aminoadipate transaminase: RUM_10060.
  UDP-N-acetylmuramoyl-L-alanyl-gamma-D-glutamyl-meso-2,6-diaminopimelate => UDP-N-acetylmuramoyl-L-alanyl-D-glutamyl-6-carboxy-L-lysyl-D-alanyl-D-alanine. ATP + UDP-N-acetylmuramoyl-L-alanyl-gamma-D-glutamyl-meso-2,6-diaminopimelate + D-Alanyl-D-alanine <=> ADP + Orthophosphate + UDP-N-acetylmuramoyl-L-alanyl-D-glutamyl-6-carboxy-L-lysyl-D-alanyl-D-alanine (R04617, EC 6.3.2.10). Catalysed by UDP-N-acetylmuramoyl-tripeptide--D-alanyl-D-alanine ligase: RUM_15030.
  L-Homoserine <=> L-Aspartate 4-semialdehyde. L-Homoserine + NAD+ <=> L-Aspartate 4-semialdehyde + NADH + H+ (R01773, EC 1.1.1.3). Catalysed by homoserine dehydrogenase: RUM_16570.
  L-Homoserine <=> L-Aspartate 4-semialdehyde. L-Homoserine + NADP+ <=> L-Aspartate 4-semialdehyde + NADPH + H+ (R01775, EC 1.1.1.3). Catalysed by homoserine dehydrogenase: RUM_16570.

The pathway described above: Lysine biosynthesis - Ruminococcus champanellensis
KEGG pathway rch00300
Class: Metabolism > Amino acid metabolism

Modules complete in this genome:
  Lysine biosynthesis, DAP aminotransferase pathway, aspartate => lysine (M00527)
